One subsystem of phaeogem Aureococcus anophagefferens, a genome-scale metabolic model of Aureococcus anophagefferens: 3 reactions and 4 genes.

reaction | equation | compartment | EC | gene rule | PMID
D-Glycerate:NADP+ 2-oxidoreductase | D-glycerate + NAD(P)+ <=> hydroxypyruvate + NAD(P)H + H+ | cytosol | - | (EGB09017) or (EGB06175) | -
L-Serine:glyoxylate aminotransferase | glyoxylate + L-serine <=> hydroxypyruvate + glycine | cytosol | - | (EGB04387) or (EGB04505) | -
L-Serine:pyruvate aminotransferase | pyruvate + L-serine <=> L-alanine + hydroxypyruvate | cytosol | - | (EGB04387) or (EGB04505) | -

Subsystem: L-serine biosynthesis II